Serine biosynthesis in Thermodesulfovibrio yellowstonii DSM 11347

Genome GCF_000020985.1 (Other_Bacteria); 2 of 4 orthologous groups present.

- SerA, Phosphoglycerate dehydrogenase (COG0111; EC 1.1.1.95): THEYE_RS04630 (WP_012546680.1, 529 aa)
  (2R)-3-phosphoglycerate + NAD(+) = 3-phosphooxypyruvate + NADH + H(+)
- GlyA, Glycine/serine hydroxymethyltransferase (COG0112; EC 2.1.2.1): THEYE_RS06850 (WP_164924918.1, 410 aa)
  (6R)-5,10-methylene-5,6,7,8-tetrahydrofolate + glycine + H2O = (6S)-5,6,7,8-tetrahydrofolate + L-serine
Not found in this genome: SerC (COG1932), SerB (COG0560)
